MapMan bin: RNA biosynthesis > transcriptional regulation > bZIP  transcription factor superfamily > transcription factor (bZIP)
Species: Medicago truncatula
Database: MapMan bin assignment (PLAZA 5.0)
Identifier: 15.5.4.1
Parent bin: RNA biosynthesis > transcriptional regulation > bZIP  transcription factor superfamily

Genes assigned to this bin (61):
- Medtr8g086020
- Medtr8g070820
- Medtr5g022780
- Medtr6g034945
- Medtr7g115120
- Medtr6g016375
- Medtr4g094390
- Medtr4g070860
- Medtr7g029400
- Medtr8g075130
- Medtr1g099030
- Medtr1g080920
- Medtr1g017570
- Medtr2g090900
- Medtr1g034500
- Medtr4g073100
- Medtr4g097440
- Medtr3g103360
- Medtr1g023690
- Medtr1g050502
- Medtr7g015990
- Medtr7g088090
- Medtr4g072090
- Medtr5g075390
- Medtr8g028150
- Medtr1g098590
- Medtr2g086340
- Medtr1g008990
- Medtr7g109510
- Medtr8g015250
- Medtr5g088230
- Medtr2g045670
- Medtr7g088890
- Medtr3g110010
- Medtr3g467120
- Medtr2g099050
- Medtr3g101780
- Medtr7g104190
- Medtr7g104480
- Medtr4g079500
- Medtr6g026800
- Medtr2g086390
- Medtr8g088650
- Medtr3g109310
- Medtr5g015090
- Medtr7g115140
- Medtr7g116890
- Medtr1g087040
- Medtr3g109982
- Medtr4g085910
- Medtr7g017880
- Medtr5g028850
- Medtr3g005230
- Medtr8g043960
- Medtr2g045700
- Medtr3g117120
- Medtr3g010660
- Medtr3g094020
- Medtr8g077950
- Medtr3g112220
- Medtr1g022495
